Isoleucine, leucine, valine biosynthesis in Aurantibacillus circumpalustris Swamp196

Genome GCF_029625215.1 (Bacteroidota); 3 of 11 orthologous groups present.

- LeuA, Isopropylmalate synthase (COG0119; EC 2.3.3.13): P2086_RS13970 (WP_317897363.1, 285 aa)
  3-methyl-2-oxobutanoate + acetyl-CoA + H2O = (2S)-2-isopropylmalate + CoA + H(+)
- IlvE, Branched-chain amino acid aminotransferase (COG0115; EC 2.6.1.42): P2086_RS00130 (WP_317898387.1, 356 aa), P2086_RS16725 (WP_317897902.1, 281 aa)
  L-leucine + 2-oxoglutarate = 4-methyl-2-oxopentanoate + L-glutamate
- AspB, Alanine aminotransferase (COG0436; EC 2.6.1.2): P2086_RS00565 (WP_317898473.1, 399 aa), P2086_RS06760 (WP_317899684.1, 426 aa), P2086_RS07645 (WP_317899859.1, 380 aa), P2086_RS09205 (WP_317900158.1, 398 aa)
  L-alanine + 2-oxoglutarate = pyruvate + L-glutamate
Not found in this genome: IlvA (COG1171), IlvB (COG0028), IlvH (COG0440), IlvC (COG0059), IlvD (COG0129), LeuC (COG0065), LeuD (COG0066), TyrB (COG1448)
